Dimethylallyl diphosphate biosynthesis in Streptomyces harbinensis

Class: Isoprenoid biosynthesis. Proteins placed by automatic annotation (unreviewed entries).

Sub-pathway: dimethylallyl diphosphate from (2E)-4-hydroxy-3-methylbutenyl diphosphate
Step 1 of 1: 4-hydroxy-3-methylbut-2-enyl diphosphate reductase (EC 1.17.7.4). Genes: ispH (SAMN05444716_105104, A0A1I6TZC7)
  isopentenyl diphosphate + 2 oxidized [2Fe-2S]-[ferredoxin] + H2O = (2E)-4-hydroxy-3-methylbut-2-enyl diphosphate + 2 reduced [2Fe-2S]-[ferredoxin] + 2 H(+) [RHEA:24488]
  dimethylallyl diphosphate + 2 oxidized [2Fe-2S]-[ferredoxin] + H2O = (2E)-4-hydroxy-3-methylbut-2-enyl diphosphate + 2 reduced [2Fe-2S]-[ferredoxin] + 2 H(+) [RHEA:24825]
Step 1 of 1: 4-hydroxy-3-methylbut-2-enyl diphosphate reductase (EC 1.17.7.4). Genes: ispH (SAMN05444716_10873, A0A1I6VGT9)
  dimethylallyl diphosphate + 2 oxidized [2Fe-2S]-[ferredoxin] + H2O = (2E)-4-hydroxy-3-methylbut-2-enyl diphosphate + 2 reduced [2Fe-2S]-[ferredoxin] + 2 H(+) [RHEA:24825]
  isopentenyl diphosphate + 2 oxidized [2Fe-2S]-[ferredoxin] + H2O = (2E)-4-hydroxy-3-methylbut-2-enyl diphosphate + 2 reduced [2Fe-2S]-[ferredoxin] + 2 H(+) [RHEA:24488]

Sub-pathway: dimethylallyl diphosphate from isopentenyl diphosphate
Step 1 of 1: isopentenyl-diphosphate Delta-isomerase (EC 5.3.3.2). Genes: idi (SAMN05444716_109135, A0A1I6VR14)
  isopentenyl diphosphate = dimethylallyl diphosphate [RHEA:23284]
